7-cyano-7-deazaguanine biosynthesis in Tepidibacter thalassicus DSM 15285

Class: Purine metabolism. Proteins placed by automatic annotation (unreviewed entries).

Member: 6-carboxytetrahydropterin synthase (EC 4.1.2.50). Genes: SAMN02744040_01039 (A0A1M5QN30)
  7,8-dihydroneopterin 3'-triphosphate + H2O = 6-carboxy-5,6,7,8-tetrahydropterin + triphosphate + acetaldehyde + 2 H(+) [RHEA:27966]
Member: 7-carboxy-7-deazaguanine synthase (EC 4.3.99.3). Genes: queE (SAMN02744040_01038, A0A1M5QN63)
  6-carboxy-5,6,7,8-tetrahydropterin + H(+) = 7-carboxy-7-carbaguanine + NH4(+) [RHEA:27974]
Member: 7-cyano-7-deazaguanine synthase (EC 6.3.4.20). Genes: queC (SAMN02744040_01036, A0A1M5QNH1)
  7-carboxy-7-carbaguanine + NH4(+) + 2 ATP = 7-cyano-7-carbaguanine + 2 AMP + 2 diphosphate + 2 H(+) [RHEA:27982]
